# Protein homeostasis > autophagy > phagophore expansion > ATG12-ATG5-ATG16 conjugation system

Organism: Durio zibethinus
Source: MapMan bin assignment (PLAZA 5.0)

Protein homeostasis > autophagy > phagophore expansion > ATG12-ATG5-ATG16 conjugation system > ubiquitin-fold protein (ATG12) (2):
Duzib192G0164, Duzib235G0120

Protein homeostasis > autophagy > phagophore expansion > ATG12-ATG5-ATG16 conjugation system > regulatory factor (ATG5) (1):
Duzib138G0191

Protein homeostasis > autophagy > phagophore expansion > ATG12-ATG5-ATG16 conjugation system > regulatory factor (ATG16) (2):
- Duzib205G1058
- Duzib084G0433

Protein homeostasis > autophagy > phagophore expansion > ATG12-ATG5-ATG16 conjugation system > ATG12-conjugation E2 protein (ATG10) (1):
Duzib133G1446

Identifier: 19.3.3.3
Parent bin: Protein homeostasis > autophagy > phagophore expansion
Child terms with annotated genes: Protein homeostasis > autophagy > phagophore expansion > ATG12-ATG5-ATG16 conjugation system > ubiquitin-fold protein (ATG12) (2); Protein homeostasis > autophagy > phagophore expansion > ATG12-ATG5-ATG16 conjugation system > regulatory factor (ATG5) (1); Protein homeostasis > autophagy > phagophore expansion > ATG12-ATG5-ATG16 conjugation system > regulatory factor (ATG16) (2); Protein homeostasis > autophagy > phagophore expansion > ATG12-ATG5-ATG16 conjugation system > ATG12-conjugation E2 protein (ATG10) (1)
